Cysteine and methionine metabolism - Flavobacterium alkalisoli
KEGG pathway fak00270
Organism: Flavobacterium alkalisoli (Prokaryotes > Bacteria > Bacteroidota > Flavobacterium)
The steps and any description are KEGG's general ones. This genome's genes are matched to them by orthology.
Class: Metabolism > Amino acid metabolism

Cysteine biosynthesis, serine => cysteine (module M00021, complete in this genome)
Step 1: L-Serine <=> O-Acetyl-L-serine. L-Serine + Acetyl-CoA <=> O-Acetyl-L-serine + CoA (R00586, EC 2.3.1.30). Catalysed by serine O-acetyltransferase: FUA48_09070.
Step 2: O-Acetyl-L-serine + Hydrogen sulfide => L-Cysteine. O-Acetyl-L-serine + Hydrogen sulfide <=> L-Cysteine + Acetate (R00897, EC 2.5.1.47). Catalysed by cysteine synthase: cysK (FUA48_09075).

Methionine biosynthesis, aspartate => homoserine => methionine (module M00017, partly present)
Step 1: L-Aspartate => 4-Phospho-L-aspartate. ATP + L-Aspartate <=> ADP + 4-Phospho-L-aspartate (R00480, EC 2.7.2.4). Catalysed by aspartate kinase: FUA48_02280.
Step 2: 4-Phospho-L-aspartate => L-Aspartate 4-semialdehyde. L-Aspartate 4-semialdehyde + Orthophosphate + NADP+ <=> 4-Phospho-L-aspartate + NADPH + H+ (R02291, EC 1.2.1.11). Catalysed by aspartate-semialdehyde dehydrogenase: FUA48_05175.
Step 3: L-Aspartate 4-semialdehyde <=> L-Homoserine. L-Homoserine + NAD+ <=> L-Aspartate 4-semialdehyde + NADH + H+ (R01773, EC 1.1.1.3). Catalysed by homoserine dehydrogenase: FUA48_15655. Alternatively: L-Homoserine + NADP+ <=> L-Aspartate 4-semialdehyde + NADPH + H+ (R01775, EC 1.1.1.3). Catalysed by homoserine dehydrogenase: FUA48_15655.
Step 4: L-Homoserine <=> O-Succinyl-L-homoserine. Reaction R01777. No gene is listed for this step.
Step 5: O-Succinyl-L-homoserine => L-Cystathionine. Reaction R03260. No gene is listed for this step.
Step 6: From the product of step 3: L-Homoserine => O-Phospho-L-homoserine. Reaction R01771. No gene is listed for this step.
Step 7: O-Phospho-L-homoserine => L-Cystathionine. Reaction R13363. No gene is listed for this step.
Step 8: L-Cystathionine => L-Homocysteine. Reaction R01286. No gene is listed for this step.
Step 9: L-Homocysteine => L-Methionine. 5-Methyltetrahydrofolate + L-Homocysteine <=> Tetrahydrofolate + L-Methionine (R00946, EC 2.1.1.13). Catalysed by 5-methyltetrahydrofolate--homocysteine methyltransferase: FUA48_06690, metH (FUA48_06695).

Methionine degradation (module M00035, partly present)
Step 1: L-Methionine => S-Adenosyl-L-methionine. Orthophosphate + Diphosphate + S-Adenosyl-L-methionine <=> ATP + L-Methionine + H2O (R00177, EC 2.5.1.6). Catalysed by S-adenosylmethionine synthetase: FUA48_06670.
Step 2: S-Adenosyl-L-methionine => S-Adenosyl-L-homocysteine. Reaction R04858. No gene is listed for this step.
Step 3: S-Adenosyl-L-homocysteine => L-Homocysteine. S-Adenosyl-L-homocysteine + H2O <=> Adenosine + L-Homocysteine (R00192, EC 3.13.2.1). Catalysed by adenosylhomocysteinase: FUA48_01995.
Step 4: L-Serine + L-Homocysteine => L-Cystathionine. L-Serine + L-Homocysteine <=> L-Cystathionine + H2O (R01290, EC 4.2.1.22). Catalysed by cystathionine beta-synthase: FUA48_12270, FUA48_00535.

Cysteine biosynthesis, methionine => cysteine (module M00609, partly present)
Step 1: L-Methionine => S-Adenosyl-L-methionine. Reaction R00177 (FUA48_06670), as in step 1 of module M00035.
Step 2: S-Adenosyl-L-methionine => S-Adenosyl-L-homocysteine. Reaction R10404. No gene is listed for this step.
Step 3: S-Adenosyl-L-homocysteine => S-Ribosyl-L-homocysteine. S-Adenosyl-L-homocysteine + H2O <=> S-Ribosyl-L-homocysteine + Adenine (R00194, EC 3.2.2.9). Catalysed by adenosylhomocysteine nucleosidase: FUA48_08155.
Step 4: S-Ribosyl-L-homocysteine => L-Homocysteine. Reaction R01291. No gene is listed for this step.
Step 5: L-Homocysteine => L-Cystathionine. Reaction R10305. No gene is listed for this step.
Step 6: L-Cystathionine <=> L-Cysteine. L-Cystathionine + H2O <=> L-Cysteine + Ammonia + 2-Oxobutanoate (R01001, EC 4.4.1.1). Catalysed by cystathionine gamma-lyase / homocysteine desulfhydrase: FUA48_15650.

Further reactions
* S-Adenosyl-L-methionine => S-Adenosylmethioninamine. S-Adenosyl-L-methionine + H+ <=> S-Adenosylmethioninamine + CO2 (R00178, EC 4.1.1.50). Catalysed by S-adenosylmethionine decarboxylase: FUA48_05650.
* S-Adenosylmethioninamine => 5'-Methylthioadenosine. S-Adenosylmethioninamine + Putrescine <=> 5'-Methylthioadenosine + Spermidine (R01920, EC 2.5.1.16). Catalysed by spermidine synthase: FUA48_14625, FUA48_05670.
* 5'-Methylthioadenosine => 5-Methylthio-D-ribose. 5'-Methylthioadenosine + H2O <=> Adenine + 5-Methylthio-D-ribose (R01401, EC 3.2.2.9). Catalysed by adenosylhomocysteine nucleosidase: FUA48_08155.
* L-Methionine => Methanethiol. L-Methionine + H2O <=> Methanethiol + Ammonia + 2-Oxobutanoate (R00654, EC 4.4.1.11). Catalysed by methionine-gamma-lyase: FUA48_14395.
* 2-Oxobutanoate <=> (S)-2-Aminobutanoate. (S)-2-Aminobutanoate + 2-Oxoglutarate <=> 2-Oxobutanoate + L-Glutamate (R10991, EC 2.6.1.42). Catalysed by branched-chain amino acid aminotransferase: FUA48_08350, FUA48_16430.
* L-Cysteine <=> Pyruvate. L-Cysteine + H2O <=> Hydrogen sulfide + Pyruvate + Ammonia (R00782, EC 4.4.1.1). Catalysed by cystathionine gamma-lyase / homocysteine desulfhydrase: FUA48_15650.
* 3-Sulfino-L-alanine => 3-Sulfinylpyruvate. 3-Sulfino-L-alanine + 2-Oxoglutarate <=> 3-Sulfinylpyruvate + L-Glutamate (R02619, EC 2.6.1.1). Catalysed by aspartate aminotransferase: FUA48_17340, FUA48_01505.
* L-Cysteine <=> Mercaptopyruvate. L-Cysteine + 2-Oxoglutarate <=> Mercaptopyruvate + Glutamate (R00896, EC 2.6.1.1). Catalysed by aspartate aminotransferase: FUA48_17340, FUA48_01505.
* L-Cysteate <=> 3-Sulfopyruvate. L-Cysteate + 2-Oxoglutarate <=> 3-Sulfopyruvate + L-Glutamate (R02433, EC 2.6.1.1). Catalysed by aspartate aminotransferase: FUA48_17340, FUA48_01505.
* L-Cystine => Thiocysteine. L-Cystine + H2O <=> Pyruvate + Ammonia + Thiocysteine (R02408, EC 4.4.1.1). Catalysed by cystathionine gamma-lyase / homocysteine desulfhydrase: FUA48_15650.
* L-Serine => Dehydroalanine. L-Serine <=> Dehydroalanine + H2O (R00590, EC 4.3.1.17). Catalysed by L-serine dehydratase: FUA48_13320.
* O-Phospho-L-serine <=> 3-Phosphonooxypyruvate. O-Phospho-L-serine + 2-Oxoglutarate <=> 3-Phosphonooxypyruvate + L-Glutamate (R04173, EC 2.6.1.52). Catalysed by phosphoserine aminotransferase: serC (FUA48_14205).
* 3-Phosphonooxypyruvate <=> 3-Phospho-D-glycerate. 3-Phospho-D-glycerate + NAD+ <=> 3-Phosphonooxypyruvate + NADH + H+ (R01513, EC 1.1.1.95). Catalysed by D-3-phosphoglycerate dehydrogenase / 2-oxoglutarate reductase: FUA48_14210.
* O-Phospho-L-serine => L-Cysteine. O-Phospho-L-serine + Hydrogen sulfide <=> L-Cysteine + Orthophosphate (R07274, EC 2.5.1.47). Catalysed by cysteine synthase: cysK.
* L-Methionine S-oxide => L-Methionine. L-Methionine + Thioredoxin disulfide + H2O <=> L-Methionine S-oxide + Thioredoxin (R02025, EC 1.8.4.14). Catalysed by L-methionine (R)-S-oxide reductase: FUA48_01090.
* (2R)-3-Sulfolactate <=> 3-Sulfopyruvate. (2R)-3-Sulfolactate + NAD+ <=> 3-Sulfopyruvate + NADH + H+ (R07136, EC 1.1.1.37). Catalysed by malate dehydrogenase: FUA48_17410.

Modules complete in this genome
* Cysteine biosynthesis, serine => cysteine (M00021)
